Organism: Setaria viridis
Source: MapMan bin assignment (PLAZA 5.0)

Genes assigned to this bin (3):
- LOC117845991 (uncharacterized LOC117845991)
- Sevir.7G246601
- LOC117862021 (uncharacterized LOC117862021)

MapMan bin: Nucleotide metabolism > purines > ribonucleotide (RN) anabolism > bifunctional 5-aminoimidazole-4-carboxamide RN transformylase and IMP cyclohydrolase
Identifier: 6.1.1.9
Parent bin: Nucleotide metabolism > purines > ribonucleotide (RN) anabolism
